Chromatin organisation > post-translational histone modification > histone lysine methylation > histone methylation reader activities
Trifolium pratense, MapMan bin assignment (PLAZA 5.0)

Identifier: 12.3.3.9
Parent bin: Chromatin organisation > post-translational histone modification > histone lysine methylation
Child terms with annotated genes: Chromatin organisation > post-translational histone modification > histone lysine methylation > histone methylation reader activities > histone H3K9 methylation reader (AGDP1) (2); Chromatin organisation > post-translational histone modification > histone lysine methylation > histone methylation reader activities > histone H3K36 methylation reader (EML) (5)

Chromatin organisation > post-translational histone modification > histone lysine methylation > histone methylation reader activities > histone H3K9 methylation reader (AGDP1) (2):
- TPR.G2597
- TPR.G39904

Chromatin organisation > post-translational histone modification > histone lysine methylation > histone methylation reader activities > histone H3K36 methylation reader (EML) (5):
TPR.G33017, TPR.G5631, TPR.G14351, TPR.G24591, TPR.G27749
